Nutrient uptake > metal homeostasis > iron > iron storage > non-haem ferritin
Acer truncatum, MapMan bin assignment (PLAZA 5.0)

Identifier: 25.4.2.4.1
Parent bin: Nutrient uptake > metal homeostasis > iron > iron storage

Genes assigned to this bin (3):
- Atru.chr12.98
- Atru.chr8.2309
- Atru.chr8.2320
